UMP biosynthesis III in Microchloropsis gaditana
Subsystem of 16bestgem Nannochloropsis gaditana, a genome-scale metabolic model of Microchloropsis gaditana. It holds 5 reactions and 7 genes.

- 2 ATP + L-glutamine + hydrogencarbonate + H2O → L-glutamate + carbamoyl phosphate + 2 ADP + phosphate + 2 H+ in the cytosol. carbamoyl-phosphate synthase, encoded by (Naga_100008g37) or (Naga_100042g26) or (Naga_100020g58).
- L-aspartate + carbamoyl phosphate ⇌ H+ + N-carbamoyl-L-aspartate + phosphate in the cytosol. aspartate carbamoyltransferase, encoded by (Naga_100042g26) or (Naga_100008g37) or (Naga_100020g58).
- (S)-dihydroorotate + H2O ⇌ H+ + N-carbamoyl-L-aspartate in the cytosol. (S)-Dihydroorotate amidohydrolase, encoded by (Naga_100042g26) or (Naga_100008g37) or (Naga_100067g8) or (Naga_100142g3) or (Naga_100020g58).
- orotidine 5'-phosphate + diphosphate ⇌ 5-phospho-α-D-ribose 1-diphosphate + orotate in the cytosol. Orotidine-5'-phosphate:pyrophosphate phosphoribosyltransferase, encoded by (Naga_100046g33) or (Naga_100232g8).
- H+ + orotidine 5'-phosphate → CO2 + UMP in the cytosol. orotidine-5-monophosphate decarboxylase and orotate phosphoribosyl, encoded by (Naga_100046g33) or (Naga_100232g8).